One subsystem of EMBL GEMs Bacillus alkalitelluris 10368, a genome-scale metabolic model of Bacillus alkalitelluris 10368: 3 reactions and 1 gene.
The model file names no subsystems; reactions are grouped by the subsystem or pathway that their identifiers have in BiGG, VMH, KEGG or MetaCyc, so a group may be only a fragment of its pathway.

1. Mannase
   H2O + Mannotetraose -> D-Mannose + Mannotriose (beta-1,4)  (cytosol)
   Genes: WP_088078061.1

2. Mannase
   H2O + Mannotriose (beta-1,4) -> D-Mannose + Mannobiose (beta-1,4)  (cytosol)
   Genes: WP_088078061.1

3. Mannase
   H2O + Mannobiose (beta-1,4) -> 2 D-Mannose  (cytosol)
   Genes: WP_088078061.1

Subsystem: Mannan Metabolism